Calvin cycle in Acer yangbiense

Class: Carbohydrate biosynthesis. Proteins placed by automatic annotation (unreviewed entries).

Member: phosphoribulokinase (EC 2.7.1.19). Genes: EZV62_019495 (A0A5C7HBM0)
  D-ribulose 5-phosphate + ATP = D-ribulose 1,5-bisphosphate + ADP + H(+) [RHEA:19365]
